Histidine biosynthesis in Raineyella fluvialis CBA3103

Genome GCF_009646095.1 (Actinomycetota); 11 of 11 orthologous groups present.

- PrsA, Phosphoribosylpyrophosphate synthetase (COG0462; EC 2.7.6.1): Rai3103_RS10675 (WP_153572596.1, 322 aa)
- HisG, ATP phosphoribosyltransferase (COG0040; EC 2.4.2.17): Rai3103_RS16035 (WP_228488997.1, 286 aa)
- HisI2, Phosphoribosyl-ATP pyrophosphohydrolase (COG0140; EC 3.6.1.31): Rai3103_RS18060 (WP_277873029.1, 101 aa)
- HisI1, Phosphoribosyl-AMP cyclohydrolase (COG0139; EC 3.5.4.19): Rai3103_RS13425 (WP_153573013.1, 123 aa)
- HisA, Phosphoribosylformimino-5-aminoimidazole carboxamide ribonucleotide (ProFAR) isomerase (COG0106; EC 5.3.1.16): Rai3103_RS13545 (WP_153573032.1, 255 aa)
- HisF, Imidazole glycerol-phosphate, synthase subunit (COG0107; EC 4.3.2.10): Rai3103_RS15785 (WP_153573371.1, 255 aa)
- HisH, Imidazole glycerol-phosphate synthase, glutamine amidotransferase subunit (COG0118; EC 4.3.2.10): Rai3103_RS13540 (WP_228488920.1, 210 aa)
- HisB2, Imidazole glycerol-phosphate dehydratase (COG0131; EC 4.2.1.19): Rai3103_RS13535 (WP_153573030.1, 205 aa)
- HisB1/GmhB, Histidinol phosphatase, HAD superfamily (COG0241; EC 3.1.3.15): Rai3103_RS14210 (WP_153573122.1, 191 aa)
- HIS2, Histidinol phosphatase, PHP family (COG1387; EC 3.1.3.15): Rai3103_RS01400 (WP_153571079.1, 348 aa)
- HisD, Histidinol dehydrogenase (COG0141; EC 1.1.1.23): Rai3103_RS13525 (WP_153573765.1, 422 aa)
